Biotin metabolism - Deferribacter desulfuricans
KEGG pathway ddf00780
Organism: Deferribacter desulfuricans (Prokaryotes > Bacteria > Deferribacterota > Deferribacter)
The steps and any description are KEGG's general ones. This genome's genes are matched to them by orthology.
Class: Metabolism > Metabolism of cofactors and vitamins

Biotin biosynthesis, pimeloyl-ACP/CoA => biotin (module M00123, complete in this genome)
(1) Pimeloyl-[acyl-carrier protein] => 8-Amino-7-oxononanoate. Pimeloyl-[acyl-carrier protein] + L-Alanine <=> 8-Amino-7-oxononanoate + Acyl-carrier protein + CO2 (R10124, EC 2.3.1.47). Catalysed by 8-amino-7-oxononanoate synthase: bioF (DEFDS_1301), DEFDS_2166.
(2) New starting compound: Pimeloyl-CoA => 8-Amino-7-oxononanoate. Pimeloyl-CoA + L-Alanine <=> 8-Amino-7-oxononanoate + CoA + CO2 (R03210, EC 2.3.1.47). Catalysed by 8-amino-7-oxononanoate synthase: bioF, DEFDS_2166.
(3) 8-Amino-7-oxononanoate => 7,8-Diaminononanoate. S-Adenosyl-L-methionine + 8-Amino-7-oxononanoate <=> S-Adenosyl-4-methylthio-2-oxobutanoate + 7,8-Diaminononanoate (R03231, EC 2.6.1.62). Catalysed by adenosylmethionine---8-amino-7-oxononanoate aminotransferase: bioA (DEFDS_1299).
(4) 7,8-Diaminononanoate => Dethiobiotin. ATP + 7,8-Diaminononanoate + CO2 <=> ADP + Orthophosphate + Dethiobiotin (R03182, EC 6.3.3.3). Catalysed by dethiobiotin synthetase: bioD (DEFDS_1298).
(5) Dethiobiotin => Biotin. Dethiobiotin + Sulfur donor + 2 S-Adenosyl-L-methionine + 2 e- + 2 H+ <=> Biotin + 2 L-Methionine + 2 5'-Deoxyadenosine (R01078, EC 2.8.1.6). Catalysed by biotin synthase: bioB (DEFDS_1300).

Pimeloyl-ACP biosynthesis, BioC-BioH pathway, malonyl-ACP => pimeloyl-ACP (module M00572, partly present)
(1) Malonyl-[acyl-carrier protein] => Malonyl-[acp] methyl ester. S-Adenosyl-L-methionine + Malonyl-[acyl-carrier protein] <=> S-Adenosyl-L-homocysteine + Malonyl-[acp] methyl ester (R09543, EC 2.1.1.197). Catalysed by malonyl-CoA O-methyltransferase: bioC (DEFDS_1303).
(2) Malonyl-[acp] methyl ester => 3-Ketoglutaryl-[acp] methyl ester. Malonyl-[acp] methyl ester + Malonyl-[acyl-carrier protein] <=> 3-Ketoglutaryl-[acp] methyl ester + CO2 + Acyl-carrier protein (R10115, EC 2.3.1.179). Catalysed by 3-oxoacyl-[acyl-carrier-protein] synthase II: fabF (DEFDS_0154).
(3) 3-Ketoglutaryl-[acp] methyl ester => 3-Hydroxyglutaryl-[acp] methyl ester. 3-Ketoglutaryl-[acp] methyl ester + NADPH + H+ <=> 3-Hydroxyglutaryl-[acp] methyl ester + NADP+ (R10116, EC 1.1.1.100). Catalysed by 3-oxoacyl-[acyl-carrier protein] reductase: DEFDS_2183, DEFDS_0152, DEFDS_0372, DEFDS_0704.
(4) 3-Hydroxyglutaryl-[acp] methyl ester => Enoylglutaryl-[acp] methyl ester. 3-Hydroxyglutaryl-[acp] methyl ester <=> Enoylglutaryl-[acp] methyl ester + H2O (R10117, EC 4.2.1.59). Catalysed by 3-hydroxyacyl-[acyl-carrier-protein] dehydratase: fabZ (DEFDS_0107).
(5) Enoylglutaryl-[acp] methyl ester => Glutaryl-[acp] methyl ester. Enoylglutaryl-[acp] methyl ester + NADPH + H+ <=> Glutaryl-[acp] methyl ester + NADP+ (R10118, EC 1.3.1.10). Catalysed by enoyl-[acyl-carrier protein] reductase I: fabI (DEFDS_1807).
(6) Glutaryl-[acp] methyl ester => 3-Ketopimeloyl-[acp] methyl ester. Glutaryl-[acp] methyl ester + Malonyl-[acyl-carrier protein] <=> 3-Ketopimeloyl-[acp] methyl ester + CO2 + Acyl-carrier protein (R10119, EC 2.3.1.179). Catalysed by 3-oxoacyl-[acyl-carrier-protein] synthase II: fabF.
(7) 3-Ketopimeloyl-[acp] methyl ester => 3-Hydroxypimeloyl-[acp] methyl ester. 3-Ketopimeloyl-[acp] methyl ester + NADPH + H+ <=> 3-Hydroxypimeloyl-[acp] methyl ester + NADP+ (R10120, EC 1.1.1.100). Catalysed by 3-oxoacyl-[acyl-carrier protein] reductase: DEFDS_2183, DEFDS_0152, DEFDS_0372, DEFDS_0704.
(8) 3-Hydroxypimeloyl-[acp] methyl ester => Enoylpimeloyl-[acp] methyl ester. 3-Hydroxypimeloyl-[acp] methyl ester <=> Enoylpimeloyl-[acp] methyl ester + H2O (R10121, EC 4.2.1.59). Catalysed by 3-hydroxyacyl-[acyl-carrier-protein] dehydratase: fabZ.
(9) Enoylpimeloyl-[acp] methyl ester => Pimeloyl-[acyl-carrier protein] methyl ester. Enoylpimeloyl-[acp] methyl ester + NADPH + H+ <=> Pimeloyl-[acyl-carrier protein] methyl ester + NADP+ (R10122, EC 1.3.1.10). Catalysed by enoyl-[acyl-carrier protein] reductase I: fabI.
(10) Pimeloyl-[acyl-carrier protein] methyl ester => Pimeloyl-[acyl-carrier protein]. Reaction R09725. No gene is listed for this step.

Further reactions
  8-Amino-7-(carboxyamino)nonanoate => Dethiobiotin. 8-Amino-7-(carboxyamino)nonanoate + ATP <=> Dethiobiotin + ADP + Orthophosphate (R12934, EC 6.3.3.3). Catalysed by dethiobiotin synthetase: bioD.
  Biotin => Biotinyl-5'-AMP. ATP + Biotin <=> Diphosphate + Biotinyl-5'-AMP (R01074, EC 6.3.4.15). Catalysed by BirA family transcriptional regulator, biotin operon repressor / biotin---[acetyl-CoA-carboxylase] ligase: DEFDS_1563.
  Biotinyl-5'-AMP => Holo-[carboxylase]. Biotinyl-5'-AMP + Apo-[carboxylase] <=> AMP + Holo-[carboxylase] (R05145, EC 6.3.4.15). Catalysed by BirA family transcriptional regulator, biotin operon repressor / biotin---[acetyl-CoA-carboxylase] ligase: DEFDS_1563.

Modules complete in this genome
  Biotin biosynthesis, pimeloyl-ACP/CoA => biotin (M00123)
